Cell wall organisation > pectin > homogalacturonan > modification and degradation
Helianthus annuus, MapMan bin assignment (PLAZA 5.0)

Identifier: 21.3.1.2
Parent bin: Cell wall organisation > pectin > homogalacturonan
Child terms with annotated genes: Cell wall organisation > pectin > homogalacturonan > modification and degradation > pectin methylesterase (78)

Cell wall organisation > pectin > homogalacturonan > modification and degradation > pectin methylesterase (78):
- HanXRQChr01g0001091
- HanXRQChr01g0028291
- HanXRQChr02g0058881
- HanXRQChr03g0063001
- HanXRQChr03g0093231
- HanXRQChr03g0093991
- HanXRQChr03g0094001
- HanXRQChr03g0094011
- HanXRQChr04g0094231
- HanXRQChr04g0094241
- HanXRQChr04g0094251
- HanXRQChr04g0100531
- HanXRQChr04g0114791
- HanXRQChr04g0122521
- HanXRQChr04g0125391
- HanXRQChr05g0137551
- HanXRQChr06g0168001
- HanXRQChr06g0168011
- HanXRQChr06g0169441
- HanXRQChr06g0173411
- HanXRQChr06g0182131
- HanXRQChr07g0189571
- HanXRQChr07g0205861
- HanXRQChr07g0205951
- HanXRQChr07g0206031
- HanXRQChr07g0206081
- HanXRQChr07g0206101
- HanXRQChr07g0206151
- HanXRQChr07g0206161
- HanXRQChr07g0206171
- HanXRQChr07g0206241
- HanXRQChr07g0206511
- HanXRQChr08g0210881
- HanXRQChr08g0212361
- HanXRQChr08g0226661
- HanXRQChr08g0227351
- HanXRQChr09g0264271
- HanXRQChr09g0277261
- HanXRQChr09g0277271
- HanXRQChr10g0284901
- HanXRQChr10g0284931
- HanXRQChr10g0285471
- HanXRQChr10g0311761
- HanXRQChr10g0311781
- HanXRQChr10g0318901
- HanXRQChr10g0319831
- HanXRQChr10g0319851
- HanXRQChr11g0324741
- HanXRQChr11g0339151
- HanXRQChr11g0353481
- HanXRQChr12g0354221
- HanXRQChr12g0360071
- HanXRQChr12g0360081
- HanXRQChr12g0360091
- HanXRQChr12g0360101
- HanXRQChr12g0363481
- HanXRQChr12g0363741
- HanXRQChr12g0376171
- HanXRQChr13g0407001
- HanXRQChr13g0420591
- HanXRQChr13g0422581
- HanXRQChr13g0422591
- HanXRQChr13g0422611
- HanXRQChr14g0446651
- HanXRQChr14g0446661
- HanXRQChr14g0446671
- HanXRQChr14g0461571
- HanXRQChr14g0461581
- HanXRQChr14g0461601
- HanXRQChr14g0461621
- HanXRQChr15g0464321
- HanXRQChr15g0483581
- HanXRQChr15g0486191
- HanXRQChr15g0492591
- HanXRQChr16g0511601
- HanXRQChr17g0536021
- HanXRQChr17g0536431
- HanXRQChr17g0536471
